Organism: Setaria italica
Source: MapMan bin assignment (PLAZA 5.0)

Genes assigned to this bin (4):
Seita.3G037600, Seita.1G006000, Seita.9G223500, Seita.1G054500

MapMan bin: Protein modification > phosphorylation > protein serine/threonine phosphatase superfamily > PPP Fe-Zn-dependent phosphatase families > PP2A-class  phosphatase complexes > regulatory component B2
Identifier: 18.4.25.1.2.4
Parent bin: Protein modification > phosphorylation > protein serine/threonine phosphatase superfamily > PPP Fe-Zn-dependent phosphatase families > PP2A-class  phosphatase complexes
